L-serine biosynthesis in Empedobacter tilapiae

Class: Amino-acid biosynthesis. Proteins placed by automatic annotation (unreviewed entries).

Sub-pathway: L-serine from 3-phospho-D-glycerate
Step 2 of 3: phosphoserine transaminase (EC 2.6.1.52). Genes: serC (E4J94_12405, A0A4Z1B5E1)
  O-phospho-L-serine + 2-oxoglutarate = 3-phosphooxypyruvate + L-glutamate [RHEA:14329]
  4-(phosphooxy)-L-threonine + 2-oxoglutarate = (R)-3-hydroxy-2-oxo-4-phosphooxybutanoate + L-glutamate [RHEA:16573]
